Pathway: Staurosporine biosynthesis - Aspergillus fumigatus
KEGG pathway afm00404
Organism: Aspergillus fumigatus (Eukaryotes > Fungi > Ascomycetes > Eurotiomycetes)
Genes are placed on KEGG's reference pathway by orthology. The organism may not use every step.
Class: Metabolism > Biosynthesis of other secondary metabolites

Fumitremorgin alkaloid biosynthesis, tryptophan + proline => fumitremorgin C/A (module M00786, partly present):
1) L-Tryptophan + L-Proline => Brevianamide F. L-Tryptophan + L-Proline + 2 ATP <=> Brevianamide F + 2 AMP + 2 Diphosphate (R10661). Catalysed by brevianamide F synthase: AFUA_8G00170.
2) Brevianamide F => Tryprostatin B. Dimethylallyl diphosphate + Brevianamide F <=> Diphosphate + Tryprostatin B (R10340, EC 2.5.1.106). Catalysed by tryprostatin B synthase: AFUA_8G00210.
3) Tryprostatin B => 6-Hydroxytryprostatin B. Tryprostatin B + [Reduced NADPH---hemoprotein reductase] + Oxygen <=> 6-Hydroxytryprostatin B + [Oxidized NADPH---hemoprotein reductase] + H2O (R10321, EC 1.14.14.118). Catalysed by tryprostatin B 6-hydroxylase: AFUA_8G00190.
4) 6-Hydroxytryprostatin B => Tryprostatin A. S-Adenosyl-L-methionine + 6-Hydroxytryprostatin B <=> S-Adenosyl-L-homocysteine + Tryprostatin A (R10588, EC 2.1.1.293). Catalysed by 6-hydroxytryprostatin B O-methyltransferase: AFUA_8G00200.
5) Tryprostatin A => Fumitremorgin C. Tryprostatin A + [Reduced NADPH---hemoprotein reductase] + Oxygen <=> Fumitremorgin C + [Oxidized NADPH---hemoprotein reductase] + 2 H2O (R10416, EC 1.14.19.71). Catalysed by fumitremorgin C synthase: AFUA_8G00220.
6) Fumitremorgin C => 12alpha,13alpha-Dihydroxyfumitremorgin C. Fumitremorgin C + 2 [Reduced NADPH---hemoprotein reductase] + 2 Oxygen <=> 12alpha,13alpha-Dihydroxyfumitremorgin C + 2 [Oxidized NADPH---hemoprotein reductase] + 2 H2O (R10414, EC 1.14.14.119). Catalysed by fumitremorgin C monooxygenase: AFUA_8G00240.
7) 12alpha,13alpha-Dihydroxyfumitremorgin C => Fumitremorgin B. Dimethylallyl diphosphate + 12alpha,13alpha-Dihydroxyfumitremorgin C <=> Diphosphate + Fumitremorgin B (R10457, EC 2.5.1.110). Catalysed by 12alpha,13alpha-dihydroxyfumitremorgin C prenyltransferase: AFUA_8G00250.
8) Fumitremorgin B => Verruculogen. Fumitremorgin B + 2-Oxoglutarate + 2 Oxygen + Reduced acceptor <=> Verruculogen + Succinate + CO2 + H2O + Acceptor (R10445, EC 1.14.11.38). Catalysed by verruculogen synthase: AFUA_8G00230.
9) Verruculogen => Fumitremorgin A. Reaction R10341. No gene is listed for this step.

Further reactions:
  Roquefortine D <=> Roquefortine C (R12440, EC 1.-.-.-). Catalysed by gliotoxin/aspirochlorine/mycotoxins biosynthesis cytochrome P450 monooxygenase: AFUA_3G12960, AFUA_6G09670.
  Histidyltryptophyldiketopiperazine <=> Dehydrohistidyltryptophyldiketopiperazine (R12438, EC 1.-.-.-). Catalysed by gliotoxin/aspirochlorine/mycotoxins biosynthesis cytochrome P450 monooxygenase: AFUA_3G12960, AFUA_6G09670.
